Biotin biosynthesis in Helicobacter apodemus

Class: Cofactor biosynthesis. Proteins placed by automatic annotation (unreviewed entries).

Sub-pathway: 7,8-diaminononanoate from 8-amino-7-oxononanoate (SAM route)
Step 1 of 1: adenosylmethionine--8-amino-7-oxononanoate transaminase (EC 2.6.1.62). Genes: bioA (LS72_001010, A0A4U8UIS0)
  (8S)-8-amino-7-oxononanoate + S-adenosyl-L-methionine = S-adenosyl-4-methylsulfanyl-2-oxobutanoate + (7R,8S)-7,8-diammoniononanoate [RHEA:16861]

Sub-pathway: biotin from 7,8-diaminononanoate
Step 1 of 2. Genes: LS72_002095 (A0A4U8UG92)
  (7R,8S)-8-amino-7-(carboxyamino)nonanoate + ATP = (4R,5S)-dethiobiotin + ADP + phosphate + H(+) [RHEA:63684]
Step 2 of 2: biotin synthase (EC 2.8.1.6). Genes: bioB (LS72_006095, A0A4U8UE35)
  (4R,5S)-dethiobiotin + (sulfur carrier)-SH + 2 reduced [2Fe-2S]-[ferredoxin] + 2 S-adenosyl-L-methionine = (sulfur carrier)-H + biotin + 2 5'-deoxyadenosine + 2 L-methionine + 2 oxidized [2Fe-2S]-[ferredoxin] [RHEA:22060]
